Organism: Burkholderia mayonis. Proteins placed by automatic annotation (unreviewed entries).

Sub-pathway: L-glutamate 5-semialdehyde from L-glutamate
Step 1 of 2: glutamate 5-kinase (EC 2.7.2.11). Genes: proB (WS70_02765, A0A1B4FAZ6)
  L-glutamate + ATP = L-glutamyl 5-phosphate + ADP [RHEA:14877]
Step 2 of 2: glutamate-5-semialdehyde dehydrogenase (EC 1.2.1.41). Genes: proA (WS70_03105, A0A1B4FB93)
  L-glutamate 5-semialdehyde + phosphate + NADP(+) = L-glutamyl 5-phosphate + NADPH + H(+) [RHEA:19541]

Sub-pathway: L-proline from L-glutamate 5-semialdehyde
Step 1 of 1: pyrroline-5-carboxylate reductase (EC 1.5.1.2). Genes: proC (WS70_03470, A0A1B4FBD6)
  L-proline + NAD(+) = (S)-1-pyrroline-5-carboxylate + NADH + 2 H(+) [RHEA:14105]
  L-proline + NADP(+) = (S)-1-pyrroline-5-carboxylate + NADPH + 2 H(+) [RHEA:14109]

Pathway: L-proline biosynthesis (amino-acid biosynthesis) in Burkholderia mayonis.
